Organism: Brachypodium distachyon
Source: MapMan bin assignment (PLAZA 5.0)

Genes assigned to this bin (2):
- LOC100840961 (leucine-rich repeat receptor-like tyrosine-protein kinase PXC3)
- LOC100842403 (leucine-rich repeat receptor-like tyrosine-protein kinase PXC3)

MapMan bin: Protein modification > phosphorylation > TKL protein kinase superfamily > LRR-X protein kinase families > protein kinase (LRR-Xc)
Identifier: 18.4.1.10.3
Parent bin: Protein modification > phosphorylation > TKL protein kinase superfamily > LRR-X protein kinase families
